A KEGG organism pathway
Organism: Lysobacter soli (Prokaryotes > Bacteria > other Gammaproteobacteria > Lysobacter)
Derived from the reference map by orthology, which does not show that the pathway is active here.

[Reactions]
di-trans,poly-cis-Undecaprenyl diphosphate => di-trans,poly-cis-Undecaprenyl phosphate. di-trans,poly-cis-Undecaprenyl diphosphate + H2O <=> di-trans,poly-cis-Undecaprenyl phosphate + Orthophosphate (R05627, EC 3.6.1.27). Catalysed by undecaprenyl-diphosphatase: GOY17_00700; undecaprenyl-diphosphatase: GOY17_12935.
UDP-N-acetyl-D-glucosamine + di-trans,poly-cis-Undecaprenyl phosphate => N-Acetyl-alpha-D-glucosaminyl-diphospho-ditrans,octacis-undecaprenol. UDP-N-acetyl-D-glucosamine + di-trans,poly-cis-Undecaprenyl phosphate <=> N-Acetyl-alpha-D-glucosaminyl-diphospho-ditrans,octacis-undecaprenol + UMP (R12859, EC 2.7.8.33). Catalysed by UDP-GlcNAc:undecaprenyl-phosphate/decaprenyl-phosphate GlcNAc-1-phosphate transferase: GOY17_11600.
UDP-D-glucose + 1,2-Diacyl-sn-glycerol => alpha-Glc-DAG. UDP-D-glucose + 1,2-Diacyl-sn-glycerol <=> UDP + alpha-Glc-DAG (R12902, EC 2.4.1.337). Catalysed by 1,2-diacylglycerol 3-alpha-glucosyltransferase: GOY17_10215.

This pathway is Teichoic acid biosynthesis - Lysobacter soli.
KEGG pathway lsol00552
Class: Metabolism > Glycan biosynthesis and metabolism
